A KEGG organism pathway
Organism: Bacillus inaquosorum (Prokaryotes > Bacteria > Bacilli > Bacillus)
Genes are placed on KEGG's reference pathway by orthology. The organism may not use every step.

[Reactions]
- (3S)-3-Hydroxyadipyl-CoA => 3-Oxoadipyl-CoA. (3S)-3-Hydroxyadipyl-CoA + NAD+ <=> 3-Oxoadipyl-CoA + NADH + H+ (R06941, EC 1.1.1.157). Catalysed by 3-hydroxybutyryl-CoA dehydrogenase: AN935_03435, AN935_11930.
- Phenylpyruvate <=> L-Phenylalanine. L-Phenylalanine + 2-Oxoglutarate <=> Phenylpyruvate + L-Glutamate (R00694, EC 2.6.1.1, 2.6.1.9). Catalysed by aspartate aminotransferase: AN935_10890; histidinol-phosphate aminotransferase: AN935_11015; aspartate aminotransferase: AN935_05010.
- D-Phenylalanine <=> Phenylpyruvate. D-Phenylalanine + 2-Oxoglutarate <=> Phenylpyruvate + D-Glutamate (R01582, EC 2.6.1.21). Catalysed by D-alanine transaminase: AN935_05055.
- L-Phenylalanine => Phenylpyruvate. L-Phenylalanine + H2O + Oxygen <=> Phenylpyruvate + Ammonia + Hydrogen peroxide (R00689, EC 1.4.3.2). Catalysed by L-amino-acid oxidase: AN935_09885.

Name of this pathway: Phenylalanine metabolism - Bacillus inaquosorum
KEGG pathway biq00360
Class: Metabolism > Amino acid metabolism
